Pathway: Glycine, serine and threonine metabolism - Myotis daubentonii (Daubenton's bat)
KEGG pathway mdt00260
Organism: Myotis daubentonii (Daubenton's bat) (Eukaryotes > Animals > Mammals > Chiroptera)
Genes are placed on KEGG's reference pathway by orthology. The organism may not use every step.
Class: Metabolism > Amino acid metabolism

[Betaine biosynthesis, choline => betaine (module M00555, complete in this genome)]
1. Choline => Betaine aldehyde. Choline + Acceptor <=> Betaine aldehyde + Reduced acceptor (R01025, EC 1.1.99.1). Catalysed by choline dehydrogenase: CHDH (132215283).
2. Betaine aldehyde => Betaine. Betaine aldehyde + NAD+ + H2O <=> Betaine + NADH + 2 H+ (R02565, EC 1.2.1.8). Catalysed by aldehyde dehydrogenase family 7 member A1: ALDH7A1 (132233308). Alternatively: Betaine aldehyde + NADP+ + H2O <=> Betaine + NADPH + 2 H+ (R02566, EC 1.2.1.8). Catalysed by aldehyde dehydrogenase family 7 member A1: ALDH7A1.

[Glycine cleavage system (module M00621, complete in this genome)]
1. Glycine + Lipoylprotein <=> [Protein]-S8-aminomethyldihydrolipoyllysine + CO2 (R03425, EC 1.4.4.2). Catalysed by glycine cleavage system P protein (glycine dehydrogenase): GLDC (132211919).
2. [Protein]-S8-aminomethyldihydrolipoyllysine + Tetrahydrofolate <=> Dihydrolipoylprotein + 5,10-Methylenetetrahydrofolate + Ammonia (R04125, EC 2.1.2.10). Catalysed by glycine cleavage system T protein (aminomethyltransferase): AMT (132215858).
3. Dihydrolipoylprotein => Lipoylprotein. Dihydrolipoylprotein + NAD+ <=> Lipoylprotein + NADH + H+ (R03815, EC 1.8.1.4). Catalysed by dihydrolipoyl dehydrogenase: DLD (132243152).
4. From the substrate of step 2: Glycine + Tetrahydrofolate => Ammonia + 5,10-Methylenetetrahydrofolate. Glycine + Tetrahydrofolate + NAD+ <=> 5,10-Methylenetetrahydrofolate + Ammonia + CO2 + NADH + H+ (R01221, EC 1.4.1.27). Catalysed by glycine cleavage system P protein (glycine dehydrogenase): GLDC; dihydrolipoyl dehydrogenase: DLD; glycine cleavage system T protein (aminomethyltransferase): AMT; glycine cleavage system H protein: GCSH (132217227).

[Betaine metabolism, animals, betaine => glycine (module M00974, complete in this genome)]
1. Betaine => N,N-Dimethylglycine. Betaine + L-Homocysteine <=> N,N-Dimethylglycine + L-Methionine (R02821, EC 2.1.1.5). Catalysed by betaine-homocysteine S-methyltransferase: BHMT (132233488).
2. N,N-Dimethylglycine => Sarcosine. N,N-Dimethylglycine + Tetrahydrofolate + Electron-transferring flavoprotein <=> Sarcosine + 5,10-Methylenetetrahydrofolate + Reduced electron-transferring flavoprotein (R01565, EC 1.5.8.4). Catalysed by dimethylglycine dehydrogenase: DMGDH (132233487).
3. Sarcosine => Glycine. Sarcosine + Tetrahydrofolate + Electron-transferring flavoprotein <=> Glycine + 5,10-Methylenetetrahydrofolate + Reduced electron-transferring flavoprotein (R00611, EC 1.5.8.3). Catalysed by sarcosine dehydrogenase: SARDH (132212529).

[Cysteine biosynthesis, homocysteine + serine => cysteine (module M00338, complete in this genome)]
1. L-Serine + L-Homocysteine => L-Cystathionine. L-Serine + L-Homocysteine <=> L-Cystathionine + H2O (R01290, EC 4.2.1.22). Catalysed by cystathionine beta-synthase: CBS (132229919).
2. L-Cystathionine <=> L-Cysteine. L-Cystathionine + H2O <=> L-Cysteine + Ammonia + 2-Oxobutanoate (R01001, EC 4.4.1.1). Catalysed by cystathionine gamma-lyase: CTH (132230946).

[Creatine pathway (module M00047, complete in this genome)]
1. L-Arginine => Guanidinoacetate. L-Arginine + Glycine <=> L-Ornithine + Guanidinoacetate (R00565, EC 2.1.4.1). Catalysed by glycine amidinotransferase: GATM (132237740).
2. Guanidinoacetate => Creatine. S-Adenosyl-L-methionine + Guanidinoacetate <=> S-Adenosyl-L-homocysteine + Creatine (R01883, EC 2.1.1.2). Catalysed by guanidinoacetate N-methyltransferase: GAMT (132235282).
3. Creatine => Phosphocreatine. ATP + Creatine <=> ADP + Phosphocreatine (R01881, EC 2.7.3.2). Catalysed by creatine kinase: CKB (132228696), CKMT2 (132233464), 132238216; creatine kinase M-type: CKM (132216737).
4. Phosphocreatine => Creatinine. Phosphocreatine <=> Creatinine + Orthophosphate (R07420). Non-enzymatic.

[Serine biosynthesis, glycerate-3P => serine (module M00020, partly present)]
1. 3-Phospho-D-glycerate <=> 3-Phosphonooxypyruvate. 3-Phospho-D-glycerate + NAD+ <=> 3-Phosphonooxypyruvate + NADH + H+ (R01513, EC 1.1.1.95). Catalysed by D-3-phosphoglycerate dehydrogenase / 2-oxoglutarate reductase: PHGDH (132220902).
2. 3-Phosphonooxypyruvate <=> O-Phospho-L-serine. Reaction R04173. No gene is listed for this step.
3. O-Phospho-L-serine => L-Serine. O-Phospho-L-serine + H2O <=> L-Serine + Orthophosphate (R00582, EC 3.1.3.3). Catalysed by phosphoserine phosphatase: PSPH (132233142).

[Further reactions]
* Sarcosine => Glycine. Sarcosine + H2O + Oxygen <=> Glycine + Formaldehyde + Hydrogen peroxide (R00610, EC 1.5.3.1). Catalysed by sarcosine oxidase / L-pipecolate oxidase: PIPOX (132218291).
* Glycine <=> L-Serine. 5,10-Methylenetetrahydrofolate + Glycine + H2O <=> Tetrahydrofolate + L-Serine (R00945, EC 2.1.2.1). Catalysed by glycine hydroxymethyltransferase: SHMT1 (132217928), SHMT2 (132227797).
* L-Serine => Pyruvate. L-Serine <=> Pyruvate + Ammonia (R00220, EC 4.3.1.17, 4.3.1.19). Catalysed by L-serine/L-threonine ammonia-lyase: SDSL (132221761), SDS (132221976).
* Glycine => Glyoxylate. Glycine + H2O + Oxygen <=> Glyoxylate + Ammonia + Hydrogen peroxide (R00366, EC 1.4.3.3). Catalysed by D-amino-acid oxidase: DAO (132221709).
* Glycine <=> Sarcosine. S-Adenosyl-L-methionine + Glycine <=> S-Adenosyl-L-homocysteine + Sarcosine (R00367, EC 2.1.1.20). Catalysed by glycine N-methyltransferase: GNMT (132237315).
* Glycine <=> L-2-Amino-3-oxobutanoic acid. Acetyl-CoA + Glycine <=> CoA + L-2-Amino-3-oxobutanoic acid (R00371, EC 2.3.1.29). Catalysed by glycine C-acetyltransferase: GCAT (132226991).
* Aminoacetone => Methylglyoxal. Aminoacetone + H2O + Oxygen <=> Methylglyoxal + Ammonia + Hydrogen peroxide (R02529, EC 1.4.3.21, 1.4.3.4). Catalysed by monoamine oxidase: MAOB (132223245), 132224370; primary-amine oxidase: AOC3 (132218675), AOC2 (132218676), 132218683.
* Glycine <=> Glyoxylate. Glycine + 2-Oxoglutarate <=> Glyoxylate + L-Glutamate (R00372, EC 2.6.1.44). Catalysed by alanine-glyoxylate transaminase / (R)-3-amino-2-methylpropionate-pyruvate transaminase: AGXT2 (132233764); alanine-glyoxylate transaminase / serine-glyoxylate transaminase / serine-pyruvate transaminase: AGXT (132238434).
* Glycine => 5-Aminolevulinate. Succinyl-CoA + Glycine <=> 5-Aminolevulinate + CoA + CO2 (R00830, EC 2.3.1.37). Catalysed by 5-aminolevulinate synthase: ALAS1 (132215787), ALAS2 (132223945).
* L-Threonine => 2-Oxobutanoate. L-Threonine <=> 2-Oxobutanoate + Ammonia (R00996, EC 4.3.1.19). Catalysed by L-serine/L-threonine ammonia-lyase: SDSL, SDS.
* L-Threonine => L-2-Amino-3-oxobutanoic acid. L-Threonine + NAD+ <=> L-2-Amino-3-oxobutanoic acid + NADH + H+ (R01465, EC 1.1.1.103). Catalysed by threonine 3-dehydrogenase: 132234236.
* L-Serine <=> Hydroxypyruvate. L-Serine + Pyruvate <=> Hydroxypyruvate + L-Alanine (R00585, EC 2.6.1.51). Catalysed by alanine-glyoxylate transaminase / serine-glyoxylate transaminase / serine-pyruvate transaminase: AGXT.
* L-Serine <=> Glycine. L-Serine + Glyoxylate <=> Hydroxypyruvate + Glycine (R00588, EC 2.6.1.45). Catalysed by alanine-glyoxylate transaminase / serine-glyoxylate transaminase / serine-pyruvate transaminase: AGXT.
* L-Serine <=> D-Serine (R00589, EC 5.1.1.18). Catalysed by serine racemase: SRR (132218232).
* L-Serine => L-Cysteine. L-Serine + Hydrogen sulfide <=> L-Cysteine + H2O (R00891, EC 4.2.1.22). Catalysed by cystathionine beta-synthase: CBS.
* D-Glycerate <=> Hydroxypyruvate. D-Glycerate + NAD+ <=> Hydroxypyruvate + NADH + H+ (R01388, EC 1.1.1.81). Catalysed by glyoxylate/hydroxypyruvate reductase: GRHPR (132212154).
* D-Glycerate <=> Hydroxypyruvate. D-Glycerate + NADP+ <=> Hydroxypyruvate + NADPH + H+ (R01392, EC 1.1.1.79, 1.1.1.81). Catalysed by glyoxylate/hydroxypyruvate reductase: GRHPR.
* D-Glycerate => 2-Phospho-D-glycerate. D-Glycerate + ATP <=> 2-Phospho-D-glycerate + ADP (R08572, EC 2.7.1.165). Catalysed by glycerate 2-kinase: GLYCTK (132215323).
* 2-Phospho-D-glycerate <=> 3-Phospho-D-glycerate (R01518, EC 5.4.2.11). Catalysed by 2,3-bisphosphoglycerate-dependent phosphoglycerate mutase: PGAM2 (132211247), PGAM1 (132214195), 132240068; bisphosphoglycerate/phosphoglycerate mutase: BPGM (132242779).

[Modules complete in this genome]
* Cysteine biosynthesis, homocysteine + serine => cysteine (M00338)
* Creatine pathway (M00047)
* Betaine biosynthesis, choline => betaine (M00555)
* Glycine cleavage system (M00621)
* Betaine metabolism, animals, betaine => glycine (M00974)
